A KEGG organism pathway
Organism: Hymenobacter weizhouensis (Prokaryotes > Bacteria > Bacteroidota > Hymenobacter)
Projected from a reference pathway through KEGG orthologs, so not all of it need apply to this organism.
Only part of this genome's gene assignments is listed here.

Reactions:
  Thiamin monophosphate => Thiamin diphosphate. ATP + Thiamin monophosphate <=> ADP + Thiamin diphosphate (R00617, EC 2.7.4.16). Catalysed by thiamine-monophosphate kinase: thiL (OIS53_02265).

Name of this pathway: Thiamine metabolism - Hymenobacter weizhouensis
KEGG pathway hyu00730
Class: Metabolism > Metabolism of cofactors and vitamins
